One subsystem of EMBL GEMs Thalassospira australica NP3b2, a genome-scale metabolic model of Thalassospira australica NP3b2: 93 reactions and 62 genes.
The model file names no subsystems; reactions are grouped by the subsystem or pathway that their identifiers have in BiGG, VMH, KEGG or MetaCyc, so a group may be only a fragment of its pathway.

1. 2',3'-cyclic-nucleotide phosphodiesterase (UMP) (periplasm), EC 3.1.4.16
   2',3'-Cyclic UMP + H2O → 3'-UMP + H+  (periplasm)
   Genes: WP_033067759.1

2. 3'-nucleotidase (UMP) (periplasm), EC 3.1.3.6
   3'-UMP + H2O → Phosphate + Uridine  (periplasm)
   Genes: WP_033067759.1

3. 2',3'-cyclic-nucleotide phosphodiesterase (CMP) (periplasm), EC 3.1.4.16
   2',3'-Cyclic CMP + H2O → 3'-cmp + H+  (periplasm)
   Genes: WP_033067759.1

4. 3'-nucleotidase (CMP) (periplasm), EC 3.1.3.6
   3'-cmp + H2O → Cytidine + Phosphate  (periplasm)
   Genes: WP_033067759.1

5. 2',3'-cyclic-nucleotide phosphodiesterase (AMP) (periplasm), EC 3.1.4.16
   2',3'-Cyclic AMP + H2O → 3'-AMP + H+  (periplasm)
   Genes: WP_033067759.1

6. 3'-nucleotidase (AMP) (periplasm), EC 3.1.3.6
   3'-AMP + H2O → Adenosine + Phosphate  (periplasm)
   Genes: WP_033067759.1

7. 2',3'-cyclic-nucleotide phosphodiesterase (GMP) (periplasm), EC 3.1.4.16
   2',3'-Cyclic GMP + H2O → 3'-GMP + H+  (periplasm)
   Genes: WP_033067759.1

8. 3'-nucleotidase (GMP) (periplasm), EC 3.1.3.6
   3'-GMP + H2O → Guanosine + Phosphate  (periplasm)
   Genes: WP_033067759.1

9. Adenylate kinase, EC 2.7.4.3
   AMP + ATP ⇌ 2 ADP  (cytosol)
   Genes: WP_033067171.1

10. Adentylate kinase (GTP), EC 2.7.4.4
   AMP + GTP ⇌ ADP + GDP  (cytosol)
   Genes: WP_033067171.1

11. Adenylate cyclase, EC 4.6.1.1
   ATP → CAMP + Diphosphate  (cytosol)
   Genes: WP_033068381.1 or WP_033070184.1 or (WP_033069932.1 and WP_052065886.1)

12. 3',5'-cyclic-nucleotide phosphodiesterase, EC 3.1.4.53
   CAMP + H2O → AMP + H+  (cytosol)
   Genes: WP_033068137.1 or WP_033068500.1 or WP_033069370.1

13. ADPribose diphosphatase, EC 3.6.1.13
   ADPribose + H2O → AMP + 2 H+ + Alpha-D-Ribose 5-phosphate  (cytosol)
   Genes: WP_052065483.1

14. AMP nucleosidase, EC 3.2.2.4
   AMP + H2O → Adenine + Alpha-D-Ribose 5-phosphate  (cytosol)
   Genes: WP_033069225.1

15. Adenine deaminase, EC 3.5.4.2
   Adenine + H+ + H2O → Hypoxanthine + Ammonium  (cytosol)
   Genes: WP_033070263.1

16. Hypoxanthine dehydrogenase, EC 1.17.1.4
   H2O + Hypoxanthine + NAD+ → H+ + NADH + Xanthine  (cytosol)
   Genes: WP_033070535.1 and WP_033070536.1

17. Purine-nucleoside phosphorylase (Xanthosine), EC 2.4.2.1
   Phosphate + Xanthosine ⇌ Alpha-D-Ribose 1-phosphate + Xanthine  (cytosol)
   Genes: WP_033069571.1

18. Purine-nucleoside phosphorylase (Adenosine), EC 2.4.2.1
   Adenosine + Phosphate ⇌ Adenine + Alpha-D-Ribose 1-phosphate  (cytosol)
   Genes: WP_033069571.1

19. Adenine phosphoribosyltransferase, EC 2.4.2.8
   Adenine + 5-Phospho-alpha-D-ribose 1-diphosphate → AMP + Diphosphate  (cytosol)
   Genes: WP_033067235.1

20. Purine-nucleoside phosphorylase (Deoxyadenosine), EC 2.4.2.1
   Deoxyadenosine + Phosphate ⇌ 2-Deoxy-D-ribose 1-phosphate + Adenine  (cytosol)
   Genes: WP_033069571.1

21. Deoxyuridine phosphorylase, EC 2.4.2.4
   Deoxyuridine + Phosphate ⇌ 2-Deoxy-D-ribose 1-phosphate + Uracil  (cytosol)
   Genes: WP_033069572.1

22. Purine-nucleoside phosphorylase (Deoxyguanosine), EC 2.4.2.4
   Deoxyguanosine + Phosphate ⇌ 2-Deoxy-D-ribose 1-phosphate + Guanine  (cytosol)
   Genes: WP_033069571.1

23. Purine-nucleoside phosphorylase (Deoxyinosine), EC 2.4.2.4
   Deoxyinosine + Phosphate ⇌ 2-Deoxy-D-ribose 1-phosphate + Hypoxanthine  (cytosol)
   Genes: WP_033069571.1

24. Thymidine phosphorylase, EC 2.4.2.4
   Phosphate + Thymidine ⇌ 2-Deoxy-D-ribose 1-phosphate + Thymine  (cytosol)
   Genes: WP_033069572.1

25. Hypoxanthine phosphoribosyltransferase (Hypoxanthine), EC 2.4.2.8
   Hypoxanthine + 5-Phospho-alpha-D-ribose 1-diphosphate → IMP + Diphosphate  (cytosol)
   Genes: WP_033069899.1 or WP_033070052.1

26. Purine-nucleoside phosphorylase (Inosine), EC 2.4.2.15
   Inosine + Phosphate ⇌ Hypoxanthine + Alpha-D-Ribose 1-phosphate  (cytosol)
   Genes: WP_033069571.1

27. Purine-nucleoside phosphorylase (Guanosine), EC 2.4.2.15
   Guanosine + Phosphate ⇌ Guanine + Alpha-D-Ribose 1-phosphate  (cytosol)
   Genes: WP_033069571.1

28. Guanine deaminase, EC 3.5.4.3
   Guanine + H+ + H2O → Ammonium + Xanthine  (cytosol)
   Genes: WP_033070537.1

29. Xanthine dehydrogenase, EC 1.17.1.4
   H2O + NAD+ + Xanthine → H+ + NADH + Urate  (cytosol)
   Genes: WP_033070535.1 and WP_033070536.1

30. Xanthine phosphoribosyltransferase, EC 2.4.2.8
   5-Phospho-alpha-D-ribose 1-diphosphate + Xanthine → Diphosphate + Xanthosine 5'-phosphate  (cytosol)
   Genes: WP_033070052.1

31. 5'-nucleotidase (XMP), EC 3.1.3.5
   H2O + Xanthosine 5'-phosphate → Phosphate + Xanthosine  (cytosol)
   Genes: WP_033067759.1

32. Guanine phosphoribosyltransferase, EC 2.4.2.8
   Guanine + 5-Phospho-alpha-D-ribose 1-diphosphate → GMP + Diphosphate  (cytosol)
   Genes: WP_033069899.1 or WP_033070052.1

33. Guanylate kinase (GMP:ATP), EC 2.7.4.8
   ATP + GMP ⇌ ADP + GDP  (cytosol)
   Genes: WP_033067594.1 or WP_033069230.1

34. 5'-nucleotidase (GMP), EC 3.1.3.5
   GMP + H2O → Guanosine + Phosphate  (cytosol)
   Genes: WP_033067759.1

35. Uracil phosphoribosyltransferase, EC 2.4.2.9
   5-Phospho-alpha-D-ribose 1-diphosphate + Uracil → Diphosphate + UMP  (cytosol)
   Genes: WP_081944316.1

36. 5'-nucleotidase (UMP), EC 3.1.3.5
   H2O + UMP → Phosphate + Uridine  (cytosol)
   Genes: WP_033067759.1 or WP_033068759.1 or WP_033070588.1 or WP_081944296.1

37. Uridine kinase  ATPUridine, EC 2.7.1.48
   ATP + Uridine → ADP + H+ + UMP  (cytosol)
   Genes: WP_033068345.1

38. UMP kinase, EC 2.7.4.4
   ATP + UMP ⇌ ADP + UDP  (cytosol)
   Genes: WP_033069796.1 or WP_033070167.1

39. Uridine kinase (GTP:Uridine), EC 2.7.1.48
   GTP + Uridine → GDP + H+ + UMP  (cytosol)
   Genes: WP_033068345.1

40. ATP amine hydrolysis (spontaneous), EC 3.5.4.18
   ATP + H+ + H2O → ITP + Ammonium  (cytosol)
   Genes: none (spontaneous)

41. Adentylate kinase (ITP)
   AMP + ITP ⇌ ADP + IDP  (cytosol)
   Genes: WP_033067171.1

42. Nucleoside triphosphate pyrophosphorylase (itp), EC 3.6.1.8
   H2O + ITP → H+ + IMP + Diphosphate  (cytosol)
   Genes: WP_033070351.1

43. Cytosine deaminase, EC 3.5.4.1
   Cytosine + H+ + H2O → Ammonium + Uracil  (cytosol)
   Genes: WP_033068111.1 or WP_033069229.1

44. Cytidylate kinase (CMP), EC 2.7.4.25
   ATP + CMP ⇌ ADP + CDP  (cytosol)
   Genes: WP_033070167.1

45. Nucleoside-diphosphate kinase (ATP:CDP), EC 2.7.4.6
   ATP + CDP ⇌ ADP + CTP  (cytosol)
   Genes: WP_033067122.1

46. Nucleoside triphosphate pyrophosphorylase (ctp), EC 3.6.1.8
   CTP + H2O → CMP + H+ + Diphosphate  (cytosol)
   Genes: WP_033067901.1 or WP_033069698.1 or WP_052065483.1

47. Ribonucleoside-diphosphate reductase (CDP), EC 1.17.4.1
   CDP + Reduced thioredoxin → DCDP + H2O + Oxidized thioredoxin  (cytosol)
   Genes: WP_008888557.1 or WP_033067299.1

48. Cytidylate kinase (dCMP), EC 2.7.4.25
   ATP + DCMP ⇌ ADP + DCDP  (cytosol)
   Genes: WP_033070167.1

49. Nucleoside-diphosphate kinase (ATP:dCDP), EC 2.7.4.6
   ATP + DCDP ⇌ ADP + DCTP  (cytosol)
   Genes: WP_033067122.1

50. DCTP deaminase, EC 3.5.4.13
   DCTP + H+ + H2O → DUTP + Ammonium  (cytosol)
   Genes: WP_033068470.1

51. DUTP diphosphatase, EC 3.6.1.23
   DUTP + H2O → DUMP + H+ + Diphosphate  (cytosol)
   Genes: WP_033070257.1

52. 5'-nucleotidase (dUMP), EC 3.1.3.89
   DUMP + H2O → Deoxyuridine + Phosphate  (cytosol)
   Genes: WP_033067759.1 or WP_033068759.1 or WP_081944296.1

53. Deoxyuridine kinase (ATP:Deoxyuridine), EC 2.7.1.21
   ATP + Deoxyuridine → ADP + DUMP + H+  (cytosol)
   Genes: WP_033069557.1

54. Thymidylate synthase, EC 2.1.1.45
   DUMP + 5,10-Methylenetetrahydrofolate → 7,8-Dihydrofolate + DTMP  (cytosol)
   Genes: WP_033067621.1 or WP_033069366.1

55. DTMP kinase, EC 2.7.4.9
   ATP + DTMP ⇌ ADP + DTDP  (cytosol)
   Genes: WP_033069677.1

56. Nucleoside-diphosphate kinase (ATP:dTDP), EC 2.7.4.6
   ATP + DTDP ⇌ ADP + DTTP  (cytosol)
   Genes: WP_033067122.1

57. Nucleoside triphosphate pyrophosphorylase (dttp), EC 3.6.1.19
   DTTP + H2O → DTMP + H+ + Diphosphate  (cytosol)
   Genes: WP_033069698.1

58. 5'-nucleotidase (dTMP), EC 3.1.3.89
   DTMP + H2O → Phosphate + Thymidine  (cytosol)
   Genes: WP_033067759.1 or WP_033068759.1 or WP_081944296.1

59. Thymidine kinase (ATP:thymidine), EC 2.7.1.21
   ATP + Thymidine → ADP + DTMP + H+  (cytosol)
   Genes: WP_033069557.1

60. Nucleoside-diphosphate kinase (ATP:dUDP), EC 2.7.4.6
   ATP + DUDP ⇌ ADP + DUTP  (cytosol)
   Genes: WP_033067122.1

61. Nucleoside triphosphate pyrophosphorylase (dctp), EC 3.6.1.65
   DCTP + H2O → DCMP + H+ + Diphosphate  (cytosol)
   Genes: WP_033067901.1 or WP_033069698.1 or WP_052065483.1

62. 5'-nucleotidase (dCMP), EC 3.1.3.89
   DCMP + H2O → Deoxycytidine + Phosphate  (cytosol)
   Genes: WP_033067759.1

63. Deoxycytidine deaminase, EC 3.5.4.5
   Deoxycytidine + H+ + H2O → Deoxyuridine + Ammonium  (cytosol)
   Genes: WP_033069570.1

64. Diguanylate cyclase
   2 GTP → 2 Diphosphate + Cyclic diguanosine monophosphate  (cytosol)
   Genes: WP_033067001.1 or WP_033067047.1 or WP_033067839.1 or WP_033068810.1 or WP_033068832.1 or WP_033069372.1 or WP_033069384.1 or WP_033069488.1 or WP_033069500.1 or WP_033070067.1 or WP_052065448.1 or WP_052065512.1 or WP_052065610.1

65. GTP amine hydrolysis (spontaneous)
   GTP + H+ + H2O → Ammonium + XTP  (cytosol)
   Genes: none (spontaneous)

66. Nucleoside triphosphate pyrophosphorylase (xtp), EC 3.6.1.66
   H2O + XTP → H+ + Diphosphate + Xanthosine 5'-phosphate  (cytosol)
   Genes: WP_033070351.1

67. Linear diguanylate phosphodiesterase
   H2O + 5-Phosphoguanylyl(3->5)guanosine → 2 GMP + H+  (cytosol)

68. Nucleoside-diphosphate kinase (ATP:GDP), EC 2.7.4.6
   ATP + GDP ⇌ ADP + GTP  (cytosol)
   Genes: WP_033067122.1

69. Nucleoside-diphosphate kinase (ATP:UDP), EC 2.7.4.6
   ATP + UDP ⇌ ADP + UTP  (cytosol)
   Genes: WP_033067122.1

70. Nucleoside triphosphate pyrophosphorylase (utp), EC 3.6.1.8
   H2O + UTP → H+ + Diphosphate + UMP  (cytosol)
   Genes: WP_033069698.1

71. Nicotinate-nucleotide adenylyltransferase, EC 2.7.7.18
   ATP + H+ + Nicotinate D-ribonucleotide ⇌ Deamino-NAD+ + Diphosphate  (cytosol)
   Genes: WP_033068105.1

72. 5'-nucleotidase (CMP), EC 3.1.3.91
   CMP + H2O → Cytidine + Phosphate  (cytosol)
   Genes: WP_033067759.1 or WP_033070588.1

73. Cytidine deaminase, EC 3.5.4.5
   Cytidine + H+ + H2O → Ammonium + Uridine  (cytosol)
   Genes: WP_033069570.1

74. ATP:cytidine 5'-phosphotransferase, EC 2.7.1.48
   ATP + Cytidine → ADP + CMP + H+  (cytosol)
   Genes: WP_033068345.1

75. Cytidine kinase (GTP), EC 2.7.1.48
   Cytidine + GTP → CMP + GDP + H+  (cytosol)
   Genes: WP_033068345.1

76. 5'-nucleotidase (AMP), EC 3.1.3.5
   AMP + H2O → Adenosine + Phosphate  (cytosol)
   Genes: WP_033067759.1

77. Adenosine deaminase, EC 3.5.4.4
   Adenosine + H+ + H2O → Inosine + Ammonium  (cytosol)
   Genes: WP_033067498.1

78. Adenosine kinase, EC 2.7.1.74
   Adenosine + ATP → ADP + AMP + H+  (cytosol)
   Genes: WP_033067171.1 or WP_033070366.1

79. Nucleoside triphosphate pyrophosphorylase (gtp), EC 3.6.1.8
   GTP + H2O → GMP + H+ + Diphosphate  (cytosol)
   Genes: WP_033067901.1 or WP_033069698.1

80. Nucleoside triphosphate pyrophosphorylase (atp), EC 3.6.1.8
   ATP + H2O → AMP + H+ + Diphosphate  (cytosol)
   Genes: WP_033069698.1

81. Ribonucleoside-diphosphate reductase (ADP), EC 1.17.4.1
   ADP + Reduced thioredoxin → DADP + H2O + Oxidized thioredoxin  (cytosol)
   Genes: WP_008888557.1 or WP_033067299.1

82. Deoxyadenylate kinase, EC 2.7.4.3
   ATP + DAMP ⇌ ADP + DADP  (cytosol)
   Genes: WP_033067171.1 or WP_033068134.1

83. Nucleoside-diphosphate kinase (ATP:dADP), EC 2.7.4.6
   ATP + DADP ⇌ ADP + DATP  (cytosol)
   Genes: WP_033067122.1

84. Nucleoside triphosphate pyrophosphorylase (datp), EC 3.6.1.19
   DATP + H2O → DAMP + H+ + Diphosphate  (cytosol)
   Genes: WP_033069698.1

85. 5'-nucleotidase (dAMP), EC 3.1.3.89
   DAMP + H2O → Deoxyadenosine + Phosphate  (cytosol)
   Genes: WP_033067759.1

86. Deoxyadenosine deaminase, EC 3.5.4.4
   Deoxyadenosine + H+ + H2O → Deoxyinosine + Ammonium  (cytosol)
   Genes: WP_033067498.1

87. Ribonucleoside-diphosphate reductase (GDP), EC 1.17.4.1
   GDP + Reduced thioredoxin → DGDP + H2O + Oxidized thioredoxin  (cytosol)
   Genes: WP_008888557.1 or WP_033067299.1

88. Deoxyguanylate kinase (dGMP:ATP), EC 2.7.4.8
   ATP + DGMP ⇌ ADP + DGDP  (cytosol)
   Genes: WP_033067594.1 or WP_033069230.1

89. Nucleoside-diphosphate kinase (ATP:dGDP), EC 2.7.4.6
   ATP + DGDP ⇌ ADP + DGTP  (cytosol)
   Genes: WP_033067122.1

90. Nucleoside triphosphate pyrophosphorylase (dgtp), EC 3.6.1.19
   DGTP + H2O → DGMP + H+ + Diphosphate  (cytosol)
   Genes: WP_033067901.1 or WP_033069698.1

91. 5'-nucleotidase (dGMP), EC 3.1.3.89
   DGMP + H2O → Deoxyguanosine + Phosphate  (cytosol)
   Genes: WP_033067759.1

92. Nucleoside triphosphate tripolyhydrolase, EC 3.1.5.1
   DGTP + H2O → Deoxyguanosine + Inorganic triphosphate  (cytosol)
   Genes: WP_052065808.1

93. Ribonucleoside-diphosphate reductase (UDP), EC 1.17.4.1
   Reduced thioredoxin + UDP → DUDP + H2O + Oxidized thioredoxin  (cytosol)
   Genes: WP_008888557.1 or WP_033067299.1

Genes: WP_033067759.1, WP_033067498.1, WP_033070263.1, WP_033067171.1, WP_033068381.1, WP_033070184.1, WP_033069932.1, WP_052065886.1, WP_033070366.1, WP_052065483.1, WP_033067235.1, WP_033069225.1, WP_033068111.1, WP_033069229.1, WP_033069570.1, WP_033068345.1, WP_033070167.1, WP_033068134.1, WP_033068470.1, WP_033067594.1, WP_033069230.1, WP_033067001.1, WP_033067047.1, WP_033067839.1, WP_033068810.1, WP_033068832.1, WP_033069372.1, WP_033069384.1, WP_033069488.1, WP_033069500.1, WP_033070067.1, WP_052065448.1, WP_052065512.1, WP_052065610.1, WP_033069677.1, WP_033069557.1, WP_033069572.1, WP_033070257.1, WP_033070537.1, WP_033069899.1, WP_033070052.1, WP_033070535.1, WP_033070536.1, WP_033067122.1, WP_033068105.1, WP_033068759.1, WP_081944296.1, WP_033070588.1, WP_033067901.1, WP_033069698.1, WP_033070351.1, WP_052065808.1, WP_033068137.1, WP_033068500.1, WP_033069370.1, WP_033069571.1, WP_008888557.1, WP_033067299.1, WP_033067621.1, WP_033069366.1, WP_033069796.1, WP_081944316.1

Subsystem: Nucleotide Salvage Pathway